Organism: Litchfieldia salsa. Proteins placed by automatic annotation (unreviewed entries).

Sub-pathway: (S)-malate from isocitrate
Step 2 of 2: malate synthase (EC 2.3.3.9). Genes: glcB (SAMN05216565_10745, A0A1H0VLR1)
  glyoxylate + acetyl-CoA + H2O = (S)-malate + CoA + H(+) [RHEA:18181]

Pathway: glyoxylate cycle (carbohydrate metabolism) in Litchfieldia salsa.
